AMP biosynthesis via de novo pathway in Histoplasma capsulatum G186AR

Class: Purine metabolism. Proteins placed by automatic annotation (unreviewed entries).

Sub-pathway: AMP from IMP
Step 2 of 2: adenylosuccinate lyase (EC 4.3.2.2). Genes: HCBG_05791 (C0NQK3)
  N(6)-(1,2-dicarboxyethyl)-AMP = fumarate + AMP [RHEA:16853]
  (2S)-2-[5-amino-1-(5-phospho-beta-D-ribosyl)imidazole-4-carboxamido]succinate = 5-amino-1-(5-phospho-beta-D-ribosyl)imidazole-4-carboxamide + fumarate [RHEA:23920]
